Organism: Caligus rogercresseyi. Proteins placed by automatic annotation (unreviewed entries).

Other members. Genes: FKW44_022876 (A0A7T8JTU6)

Pathway: wybutosine-tRNA(Phe) biosynthesis (trna modification) in Caligus rogercresseyi.
